Vibrio gigantis ACE001

Carbohydrate-active enzymes of this genome, by CAZy family (locus or protein name [GenBank protein]).
Taxonomy ID: 296199
Lineage: cellular organisms; Bacteria; Pseudomonadati; Pseudomonadota; Gammaproteobacteria; Vibrionales; Vibrionaceae; Vibrio
Glycoside Hydrolases (GH) in 43 proteins; GlycosylTransferases (GT) in 35 proteins; Carbohydrate Esterases (CE) in 3 proteins; Auxiliary Activitys (AA) in 3 proteins; Carbohydrate-Binding Modules (CBM) in 15 proteins

GH1 (2): MID13_16310 [ULN66690.1]; MID13_23010 [ULN66434.1]
GH2 (1): MID13_12225 (EbgA) [ULN63686.1]
GH3 (2): MID13_07305 [ULN65749.1]; MID13_02720 (NagZ) [ULN64754.1]
GH4 (2): MID13_04710 [ULN65104.1]; MID13_16045 [ULN66640.1]
GH9 (1): MID13_12660 [ULN63769.1]
GH13 (5): MID13_17715 [ULN66955.1]; MID13_11945 (TreC) [ULN63631.1]; MID13_17325 [ULN66883.1]; MID13_16655 (GlgX) [ULN66756.1]; MID13_00120 [ULN64294.1]
GH16 (1): MID13_18975 (fragment) [ULN67302.1]
GH18 (1): MID13_20795 [ULN66031.1]
GH18+CBM5 (1): MID13_23170 [ULN66464.1]
GH18+CBM5+CBM73 (1): MID13_07275 [ULN65590.1]
GH19+CBM5 (1): MID13_03090 [ULN64818.1]
GH20 (2): MID13_12670 [ULN63771.1]; MID13_03760 [ULN64927.1]
GH23 (5): MID13_09050 (fragment) [ULN63081.1]; MID13_13375 (MltC) [ULN63893.1]; MID13_02750 (SltY) [ULN64760.1]; MID13_03245 (MltF) [ULN64846.1]; MID13_02780 [ULN65717.1]
GH23+CBM50+CBM50+CBM50 (1): MID13_11705 [ULN63584.1]
GH63 (2): MID13_12250 (YgjK) [ULN63691.1]; MID13_16055 (YgjK) [ULN66642.1]
GH73 (1): MID13_03970 (FlgJ) [ULN64969.1]
GH77 (1): MID13_16775 (MalQ) [ULN66778.1]
GH94 (2): MID13_12675 [ULN63772.1]; MID13_23000 [ULN66432.1]
GH102 (1): MID13_03330 (MltA) [ULN64862.1]
GH103 (1): MID13_11130 [ULN63473.1]
GH116 (1): MID13_22990 [ULN66430.1]
GHnc (4): MID13_08265 [ULN62931.1]; MID13_12905 [ULN63816.1]; MID13_10460 (MltG) [ULN63351.1]; MID13_03490 [ULN64893.1]
GT1 (1): MID13_02010 [ULN64620.1]
GT2 (11): MID13_07905 [ULN62863.1]; MID13_00895 [ULN64432.1]; MID13_05885 [ULN65334.1]; MID13_03830 [ULN64941.1]; MID13_01085 [ULN64469.1]; MID13_18950 [ULN67190.1]; MID13_09910 [ULN63244.1]; MID13_01105 [ULN64473.1]; MID13_18980 [ULN67195.1]; MID13_00855 [ULN64424.1]; MID13_12275 [ULN63696.1]
GT4 (6): MID13_07940 [ULN62870.1]; MID13_07945 [ULN62871.1]; MID13_07950 [ULN62872.1]; MID13_07910 [ULN62864.1]; MID13_01095 [ULN64471.1]; MID13_00945 [ULN64442.1]
GT5 (1): MID13_10185 (GlgA) [ULN63297.1]
GT9 (3): MID13_00850 [ULN64423.1]; MID13_00960 (WaaF) [ULN64445.1]; MID13_00860 [ULN64425.1]
GT11 (1): MID13_00940 [ULN64441.1]
GT19 (1): MID13_11750 (LpxB) [ULN63593.1]
GT28 (1): MID13_02335 (MurG) [ULN64680.1]
GT30 (1): MID13_00955 (WaaA) [ULN64444.1]
GT35 (1): MID13_16770 [ULN66777.1]
GT51 (2): MID13_14270 [ULN64039.1]; MID13_12725 (MrcB) [ULN63782.1]
GT73 (1): MID13_00950 [ULN64443.1]
GT119 (2): MID13_02330 (FtsW) [ULN64679.1]; MID13_03495 (RodA) [ULN64894.1]
GT121 (1): MID13_07930 [ULN62868.1]
GTnc (2): MID13_07920 [ULN62866.1]; MID13_19665 [ULN65832.1]
CE4 (1): MID13_22805 (PuuE) [ULN66394.1]
CE9 (1): MID13_11360 (NagA) [ULN63515.1]
CE11 (1): MID13_02360 (LpxC) [ULN64685.1]
AA10 (1): MID13_06900 (GbpA) [ULN65524.1]
AA10+CBM5 (1): MID13_06905 [ULN65743.1]
AA10+CBM73 (1): MID13_21255 (GbpA) [ULN66115.1]
CBM5+GH18+CBM5 (1): MID13_20425 [ULN65965.1]
CBM34+GH13 (1): MID13_10600 (MalZ) [ULN63377.1]
CBM41+CBM48+GH13 (1): MID13_16670 (PulA) [ULN67353.1]
CBM48+GH13 (1): MID13_16780 (GlgB) [ULN66779.1]
CBM50 (2): MID13_13030 (NlpD) [ULN63829.1]; MID13_15410 [ULN64226.1]
CBM50+CBM50+CBM50 (1): MID13_01330 [ULN64502.1]